Pentose phosphate pathway in Wujia chipingensis NSJ-4

Genome GCF_014337155.1 (Clostridia); 3 of 8 orthologous groups present.

- Rpe, Ribulose-5-phosphate 3-epimerase (COG0036; EC 5.1.3.1): H9Q76_RS00885 (WP_178018333.1, 219 aa), H9Q76_RS08775 (WP_021985235.1, 217 aa)
- RpiB, Ribose 5-phosphate isomerase B (COG0698; EC 5.3.1.6): H9Q76_RS13210 (WP_021984535.1, 142 aa)
- TktA, Transketolase (COG0021; EC 2.2.1.1): H9Q76_RS01270 (WP_021984777.1, 663 aa)
Not found in this genome: Zwf (COG0364), Pgl (COG0363), Gnd (COG0362), RpiA (COG0120), TalB (COG0176)
